Cell cycle organisation > DNA replication > initiation > replicated DNA checkpoint protein (TopBP1)
Triticum aestivum, MapMan bin assignment (PLAZA 5.0)

Identifier: 13.2.2.4
Parent bin: Cell cycle organisation > DNA replication > initiation

Genes assigned to this bin (9):
LOC123189929, LOC123054042, LOC123187396, LOC123051457, LOC123132068, LOC123046156, LOC123143604, LOC123136092, LOC123043588
